Organism: Ochrobactrum soli. Proteins placed by automatic annotation (unreviewed entries).

Member: carnitine 3-dehydrogenase (EC 1.1.1.108). Genes: HKX02_24865 (A0A849KNI8)
  carnitine + NAD(+) = 3-dehydrocarnitine + NADH + H(+) [RHEA:19265]

Pathway: carnitine metabolism (amine and polyamine metabolism) in Ochrobactrum soli.
